One subsystem of EMBL GEMs Anaerobacillus arseniciselenatis DSM 15340, a genome-scale metabolic model of Anaerobacillus arseniciselenatis DSM 15340: 38 reactions and 25 genes.
The model file names no subsystems; reactions are grouped by the subsystem or pathway that their identifiers have in BiGG, VMH, KEGG or MetaCyc, so a group may be only a fragment of its pathway.

1. 4 aminobutyrate reversible transport in via proton symport
   4-Aminobutanoate [extracellular space] + H+ [extracellular space] <=> 4-Aminobutanoate [cytosol] + H+ [cytosol]
   Genes: WP_071311470.1

2. Acetoacetate transport via proton symport
   Acetoacetate [extracellular space] + H+ [extracellular space] <=> Acetoacetate [cytosol] + H+ [cytosol]
   Genes: WP_071312304.1

3. Acetaldehyde reversible transport
   Acetaldehyde [extracellular space] <=> Acetaldehyde [cytosol]
   Genes: none (spontaneous)

4. 2 oxoglutarate reversible transport via symport
   2-Oxoglutarate [extracellular space] + H+ [extracellular space] <=> 2-Oxoglutarate [cytosol] + H+ [cytosol]
   Genes: WP_084031516.1

5. L alanine reversible transport via proton symport
   L-Alanine [extracellular space] + H+ [extracellular space] <=> L-Alanine [cytosol] + H+ [cytosol]
   Genes: WP_071314705.1

6. Alanine-Sodium symporter
   L-Alanine [extracellular space] + Sodium [extracellular space] => L-Alanine [cytosol] + Sodium [cytosol]
   Genes: WP_071314705.1

7. D arabinose reversible transport
   D Arabinose [extracellular space] <=> D Arabinose [cytosol]

8. Butyrate transport via proton symport, reversible
   Butyrate (n-C4:0) [extracellular space] + H+ [extracellular space] <=> Butyrate (n-C4:0) [cytosol] + H+ [cytosol]
   Genes: WP_071312304.1

9. Benzoate transport (diffusion)
   Benzoate [extracellular space] <=> Benzoate [cytosol]
   Genes: none (spontaneous)

10. Lysine/Cadaverine antiporter
   1,5-Diaminopentane [cytosol] + H+ [extracellular space] + L-Lysine [extracellular space] => H+ [cytosol] + L-Lysine [cytosol] + 1,5-Diaminopentane [extracellular space]

11. Citrate transport via sodium symport
   Citrate [extracellular space] + Sodium [extracellular space] => Citrate [cytosol] + Sodium [cytosol]
   Genes: WP_071314549.1

12. CO2 transporter via diffusion
   CO2 [extracellular space] <=> CO2 [cytosol]
   Genes: none (spontaneous)

13. Deoxycytidine transport in via proton symport
   Deoxycytidine [extracellular space] + H+ [extracellular space] => Deoxycytidine [cytosol] + H+ [cytosol]
   Genes: WP_071313354.1

14. D lactate transport via proton symport
   H+ [extracellular space] + D-Lactate [extracellular space] <=> H+ [cytosol] + D-Lactate [cytosol]
   Genes: WP_071312708.1

15. Ethanolamine transport via diffusion  extracellular
   Ethanolamine [extracellular space] <=> Ethanolamine [cytosol]

16. Glycerol transport via channel
   Glycerol [cytosol] <=> Glycerol [extracellular space]
   Genes: WP_071313405.1

17. Glycine reversible transport via proton symport
   Glycine [extracellular space] + H+ [extracellular space] <=> Glycine [cytosol] + H+ [cytosol]
   Genes: WP_071314705.1

18. Guanine reversible transport via proton symport
   Guanine [extracellular space] + H+ [extracellular space] => Guanine [cytosol] + H+ [cytosol]
   Genes: WP_071312444.1

19. H2O transport via diffusion
   H2O [extracellular space] <=> H2O [cytosol]
   Genes: none (spontaneous)

20. H2St
   Hydrogen sulfide [extracellular space] <=> Hydrogen sulfide [cytosol]
   Genes: none (spontaneous)

21. Hypoxanthine reversible transport via proton symport
   H+ [extracellular space] + Hypoxanthine [extracellular space] => H+ [cytosol] + Hypoxanthine [cytosol]
   Genes: WP_071312444.1

22. L-idonate transport via proton symport, reversible, EC 3.6.3
   H+ [extracellular space] + L-Idonate [extracellular space] <=> H+ [cytosol] + L-Idonate [cytosol]

23. Potassium reversible transport  via proton symport
   H+ [extracellular space] + Potassium [extracellular space] => H+ [cytosol] + Potassium [cytosol]
   Genes: WP_071314576.1 or (WP_071313421.1 and WP_071314098.1)

24. Sodium proton antiporter  HNA is 11
   Sodium [cytosol] + H+ [extracellular space] => H+ [cytosol] + Sodium [extracellular space]
   Genes: WP_071312110.1 or WP_071312111.1 or WP_071312112.1 or WP_071312113.1 or WP_071312114.1 or WP_071312115.1 or WP_071312116.1 or WP_071314575.1

25. Ammonia reversible transport
   Ammonium [extracellular space] <=> Ammonium [cytosol]
   Genes: WP_071311546.1 (can also be spontaneous)

26. O2 transport  diffusion
   O2 [extracellular space] <=> O2 [cytosol]
   Genes: none (spontaneous)

27. Pantothenate sodium symporter
   Sodium [extracellular space] + (R)-Pantothenate [extracellular space] <=> Sodium [cytosol] + (R)-Pantothenate [cytosol]
   Genes: WP_071313188.1

28. L proline reversible transport via proton symport
   H+ [extracellular space] + L-Proline [extracellular space] <=> H+ [cytosol] + L-Proline [cytosol]
   Genes: WP_071311470.1 or WP_071312846.1

29. Na+/Proline-L symporter
   Sodium [extracellular space] + L-Proline [extracellular space] => Sodium [cytosol] + L-Proline [cytosol]
   Genes: WP_071312846.1

30. Pyridoxine transport via diffusion
   Pyridoxine [extracellular space] <=> Pyridoxine [cytosol]

31. SO4t4 2
   2 Sodium [extracellular space] + Sulfate [extracellular space] => 2 Sodium [cytosol] + Sulfate [cytosol]
   Genes: WP_071311723.1

32. Spermidine transport out via proton antiport
   Spermidine [cytosol] + H+ [extracellular space] => H+ [cytosol] + Spermidine [extracellular space]
   Genes: WP_071313096.1

33. Succinate transport via proton symport
   H+ [extracellular space] + Succinate [extracellular space] <=> H+ [cytosol] + Succinate [cytosol]
   Genes: WP_084031516.1

34. Thiamine transport in via proton symport
   H+ [extracellular space] + Thiamin [extracellular space] => H+ [cytosol] + Thiamin [cytosol]

35. Uracil transport via facilated diffusion
   Uracil [extracellular space] <=> Uracil [cytosol]

36. Uridine transport in via proton symport
   H+ [extracellular space] + Uridine [extracellular space] => H+ [cytosol] + Uridine [cytosol]
   Genes: WP_071313354.1

37. Xanthine reversible transport
   Xanthine [extracellular space] <=> Xanthine [cytosol]

38. Xanthosine transport in via proton symport
   H+ [extracellular space] + Xanthosine [extracellular space] <=> H+ [cytosol] + Xanthosine [cytosol]

Genes: WP_071311470.1, WP_071312304.1, WP_084031516.1, WP_071314705.1, WP_071314549.1, WP_071313354.1, WP_071312708.1, WP_071313405.1, WP_071312444.1, WP_071314576.1, WP_071313421.1, WP_071314098.1, WP_071312110.1, WP_071312111.1, WP_071312112.1, WP_071312113.1, WP_071312114.1, WP_071312115.1, WP_071312116.1, WP_071314575.1, WP_071311546.1, WP_071313188.1, WP_071312846.1, WP_071311723.1, WP_071313096.1

Subsystem: Transport, extracellular